Acetoin degradation in Labedaea rhizosphaerae

Class: Ketone degradation. Proteins placed by automatic annotation (unreviewed entries).

Other members. Genes: EV186_108249 (A0A4R6S0C5)
